D-Amino acid metabolism - Fictibacillus enclensis
KEGG pathway fec00470
Organism: Fictibacillus enclensis (Prokaryotes > Bacteria > Bacilli > Fictibacillus)
The steps and any description are KEGG's general ones. This genome's genes are matched to them by orthology.
Only part of this genome's gene assignments is listed here.
Class: Metabolism > Metabolism of other amino acids

[Reactions]
* D-Arginine => D-Ornithine. D-Arginine + H2O <=> D-Ornithine + Urea (R02458, EC 3.5.3.10). Catalysed by guanidinobutyrase / D-arginase: speB (QNH15_18130).
* D-Ornithine <=> 5-Amino-2-oxopentanoic acid. D-Ornithine + 2-Oxo acid <=> 5-Amino-2-oxopentanoic acid + D-Amino acid (R02459, EC 2.6.1.21). Catalysed by D-alanine transaminase: dat (QNH15_12550).
* D-Arginine <=> 5-Guanidino-2-oxopentanoate. D-Arginine + 2-Oxo acid <=> 5-Guanidino-2-oxopentanoate + D-Amino acid (R02924, EC 2.6.1.21). Catalysed by D-alanine transaminase: dat.
* L-Alanine <=> D-Alanine (R00401, EC 5.1.1.1). Catalysed by alanine racemase: alr (QNH15_01240).
* D-Alanine <=> Pyruvate. D-Alanine + 2-Oxoglutarate <=> Pyruvate + D-Glutamate (R01148, EC 2.6.1.21). Catalysed by D-alanine transaminase: dat.
* D-Alanine <=> Pyruvate. D-Amino acid + Pyruvate <=> 2-Oxo acid + D-Alanine (R01344, EC 2.6.1.21). Catalysed by D-alanine transaminase: dat.
* D-Glutamine => D-Glutamate. D-Glutamine + H2O <=> D-Glutamate + Ammonia (R01579, EC 3.5.1.2). Catalysed by glutaminase: glsA (QNH15_12945); phosphoribosylformylglycinamidine synthase subunit PurQ / glutaminase: purQ (QNH15_02150).
* D-Glutamate => UDP-N-acetylmuramoyl-L-alanyl-D-glutamate. ATP + UDP-N-acetylmuramoyl-L-alanine + D-Glutamate <=> ADP + Orthophosphate + UDP-N-acetylmuramoyl-L-alanyl-D-glutamate (R02783, EC 6.3.2.9). Catalysed by UDP-N-acetylmuramoylalanine--D-glutamate ligase: murD (QNH15_10650).
* L-Glutamate <=> D-Glutamate (R00260, EC 5.1.1.3). Catalysed by glutamate racemase: racE (QNH15_17150).
* D-Phenylalanine <=> Phenylpyruvate. D-Phenylalanine + 2-Oxoglutarate <=> Phenylpyruvate + D-Glutamate (R01582, EC 2.6.1.21). Catalysed by D-alanine transaminase: dat.
* LL-2,6-Diaminoheptanedioate <=> meso-2,6-Diaminoheptanedioate (R02735, EC 5.1.1.7). Catalysed by diaminopimelate epimerase: dapF (QNH15_04790).
* meso-2,6-Diaminoheptanedioate => L-Lysine. meso-2,6-Diaminoheptanedioate <=> L-Lysine + CO2 (R00451, EC 4.1.1.20). Catalysed by diaminopimelate decarboxylase: lysA (QNH15_14640).
* D-Lysine => 6-Amino-2-oxohexanoate. D-Lysine + 2-Oxo acid <=> 6-Amino-2-oxohexanoate + D-Amino acid (R02851, EC 2.6.1.21). Catalysed by D-alanine transaminase: dat.
